Peptidoglycan recycling in Sphingobacterium paucimobilis HER1398

Class: Cell wall biogenesis. Proteins placed by automatic annotation (unreviewed entries).

Member: anhydro-N-acetylmuramic acid kinase (EC 2.7.1.170). Genes: anmK (M472_05980, U2J026)
  1,6-anhydro-N-acetyl-beta-muramate + ATP + H2O = N-acetyl-D-muramate 6-phosphate + ADP + H(+) [RHEA:24952]
